Glycerophospholipid metabolism in Methanotorris igneus Kol 5

Class: Membrane lipid metabolism. Proteins placed by automatic annotation (unreviewed entries).

Member: geranylgeranylglycerol-phosphate geranylgeranyltransferase (EC 2.5.1.42). Genes: Metig_1016 (F6BDJ7)
  sn-3-O-(geranylgeranyl)glycerol 1-phosphate + (2E,6E,10E)-geranylgeranyl diphosphate = 2,3-bis-O-(geranylgeranyl)-sn-glycerol 1-phosphate + diphosphate [RHEA:18109]
Member: sn-glycerol-1-phosphate dehydrogenase (EC 1.1.1.261). Genes: egsA (Metig_1110, F6BDT8)
  sn-glycerol 1-phosphate + NADP(+) = dihydroxyacetone phosphate + NADPH + H(+) [RHEA:21416]
  sn-glycerol 1-phosphate + NAD(+) = dihydroxyacetone phosphate + NADH + H(+) [RHEA:21412]
Member: phosphoglycerol geranylgeranyltransferase (EC 2.5.1.41). Genes: Metig_1082 (F6BDR0)
  sn-glycerol 1-phosphate + (2E,6E,10E)-geranylgeranyl diphosphate = sn-3-O-(geranylgeranyl)glycerol 1-phosphate + diphosphate [RHEA:23404]
Member: CDP-2,3-bis-(O-geranylgeranyl)-sn-glycerol synthase (EC 2.7.7.67). Genes: carS (Metig_0925, F6BDA7)
  2,3-bis-O-(geranylgeranyl)-sn-glycerol 1-phosphate + CTP + H(+) = CDP-2,3-bis-O-(geranylgeranyl)-sn-glycerol + diphosphate [RHEA:25690]
Member. Genes: Metig_0018 (F6BE44)
  a 2,3-bis-O-phytanyl-sn-glycerol 1-phospholipid + 8 A = a 2,3-bis-O-(geranylgeranyl)-sn-glycerol 1-phospholipid + 8 AH2 [RHEA:64376]
  CDP-2,3-bis-O-(geranylgeranyl)-sn-glycerol + 8 AH2 = CDP-2,3-bis-O-(phytanyl)-sn-glycerol + 8 A [RHEA:84207]
  archaetidylserine + 8 AH2 = 2,3-bis-O-phytanyl-sn-glycero-3-phospho-L-serine + 8 A [RHEA:84215]
  2,3-bis-O-(phytanyl)-sn-glycerol 1-phosphate + 8 A = 2,3-bis-O-(geranylgeranyl)-sn-glycerol 1-phosphate + 8 AH2 [RHEA:64368]
